# Carbon fixation in photosynthetic organisms - Stenotrophomonas pavanii
KEGG pathway spaq00710
Organism: Stenotrophomonas pavanii (Prokaryotes > Bacteria > other Gammaproteobacteria > Stenotrophomonas)
The steps and any description are KEGG's general ones. This genome's genes are matched to them by orthology.
Only part of this genome's gene assignments is listed here.
Class: Metabolism > Energy metabolism

## CAM (Crassulacean acid metabolism), dark (module M00168, complete in this genome)
Step 1: Phosphoenolpyruvate + CO2 => Oxaloacetate. Orthophosphate + Oxaloacetate <=> H2O + Phosphoenolpyruvate + CO2 (R00345, EC 4.1.1.31). Catalysed by phosphoenolpyruvate carboxylase: ppc (STNY_R06980).
Step 2: Oxaloacetate => (S)-Malate. (S)-Malate + NAD+ <=> Oxaloacetate + NADH + H+ (R00342, EC 1.1.1.37). Catalysed by malate dehydrogenase: STNY_R08540.

## Reductive pentose phosphate cycle (Calvin cycle) (module M00165, partly present)
Step 1: CO2 + D-Ribulose 1,5-bisphosphate => 3-Phospho-D-glycerate. Reaction R00024.
Step 2: 3-Phospho-D-glycerate => 3-Phospho-D-glyceroyl phosphate. ATP + 3-Phospho-D-glycerate <=> ADP + 3-Phospho-D-glyceroyl phosphate (R01512, EC 2.7.2.3). Catalysed by phosphoglycerate kinase: STNY_R34290.
Step 3: 3-Phospho-D-glyceroyl phosphate => D-Glyceraldehyde 3-phosphate. D-Glyceraldehyde 3-phosphate + Orthophosphate + NAD+ <=> 3-Phospho-D-glyceroyl phosphate + NADH + H+ (R01061, EC 1.2.1.12). Catalysed by glyceraldehyde 3-phosphate dehydrogenase (phosphorylating): gap (STNY_R34320).
Step 4: D-Glyceraldehyde 3-phosphate <=> Glycerone phosphate (R01015, EC 5.3.1.1). Catalysed by triosephosphate isomerase (TIM): STNY_R30160.
Step 5: D-Glyceraldehyde 3-phosphate + Glycerone phosphate => D-Fructose 1,6-bisphosphate. D-Fructose 1,6-bisphosphate <=> Glycerone phosphate + D-Glyceraldehyde 3-phosphate (R01068, EC 4.1.2.13). Catalysed by fructose-bisphosphate aldolase, class I: STNY_R34260.
Step 6: D-Fructose 1,6-bisphosphate => D-Fructose 6-phosphate. D-Fructose 1,6-bisphosphate + H2O <=> D-Fructose 6-phosphate + Orthophosphate (R00762, EC 3.1.3.11). Catalysed by fructose-1,6-bisphosphatase I: STNY_R00210.
Step 7: D-Fructose 6-phosphate + D-Glyceraldehyde 3-phosphate <=> D-Erythrose 4-phosphate + D-Xylulose 5-phosphate (R01067, EC 2.2.1.1). Catalysed by transketolase: tkt (STNY_R34440).
Step 8: D-Erythrose 4-phosphate + Glycerone phosphate => Sedoheptulose 1,7-bisphosphate. Sedoheptulose 1,7-bisphosphate <=> Glycerone phosphate + D-Erythrose 4-phosphate (R01829, EC 4.1.2.13). Catalysed by fructose-bisphosphate aldolase, class I: STNY_R34260.
Step 9: From the product of step 7: D-Erythrose 4-phosphate + D-Fructose 6-phosphate => Sedoheptulose 7-phosphate + D-Glyceraldehyde 3-phosphate. Reaction R08575.
Step 10: From the product of step 8: Sedoheptulose 1,7-bisphosphate => Sedoheptulose 7-phosphate. Reaction R01845.
Step 11: Sedoheptulose 7-phosphate + D-Glyceraldehyde 3-phosphate <=> D-Ribose 5-phosphate + D-Xylulose 5-phosphate (R01641, EC 2.2.1.1). Catalysed by transketolase: tkt.
Step 12: D-Ribose 5-phosphate <=> D-Ribulose 5-phosphate (R01056, EC 5.3.1.6). Catalysed by ribose 5-phosphate isomerase A: rpiA (STNY_R34970).
Step 13: From the product of step 11: D-Xylulose 5-phosphate => D-Ribulose 5-phosphate. Reaction R01529.
Step 14: D-Ribulose 5-phosphate => D-Ribulose 1,5-bisphosphate. Reaction R01523.

## Further reactions
* (S)-Malate <=> Pyruvate + CO2. (S)-Malate + NADP+ <=> Pyruvate + CO2 + NADPH + H+ (R00216, EC 1.1.1.40). Catalysed by malate dehydrogenase (oxaloacetate-decarboxylating)(NADP+): STNY_R35670.

## Modules complete in this genome
* CAM (Crassulacean acid metabolism), dark (M00168)
